Organism: Microterricola gilva. Proteins placed by automatic annotation (unreviewed entries).

Sub-pathway: L-histidine from 5-phospho-alpha-D-ribose 1-diphosphate
Step 1 of 9: ATP phosphoribosyltransferase (EC 2.4.2.17). Genes: hisG (EV379_1361, A0A4Q8AKJ5)
  1-(5-phospho-beta-D-ribosyl)-ATP + diphosphate = 5-phospho-alpha-D-ribose 1-diphosphate + ATP [RHEA:18473]
Step 2 of 9: phosphoribosyl-ATP diphosphatase (EC 3.6.1.31). Genes: hisE (EV379_1360, A0A4Q8ALU1)
  1-(5-phospho-beta-D-ribosyl)-ATP + H2O = 1-(5-phospho-beta-D-ribosyl)-5'-AMP + diphosphate + H(+) [RHEA:22828]
Step 3 of 9: phosphoribosyl-AMP cyclohydrolase (EC 3.5.4.19); phosphoribosyl-ATP diphosphatase (EC 3.6.1.31). Genes: hisI (EV379_1363, A0A4Q8AKN5)
  1-(5-phospho-beta-D-ribosyl)-5'-AMP + H2O = 1-(5-phospho-beta-D-ribosyl)-5-[(5-phospho-beta-D-ribosylamino)methylideneamino]imidazole-4-carboxamide [RHEA:20049]
  1-(5-phospho-beta-D-ribosyl)-ATP + H2O = 1-(5-phospho-beta-D-ribosyl)-5'-AMP + diphosphate + H(+) [RHEA:22828]
Step 4 of 9: 1-(5-phosphoribosyl)-5-[(5-phosphoribosylamino)methylideneamino]imidazole-4-carboxamide isomerase (EC 5.3.1.16). Genes: hisA (EV379_2047, A0A4Q8AP22)
  1-(5-phospho-beta-D-ribosyl)-5-[(5-phospho-beta-D-ribosylamino)methylideneamino]imidazole-4-carboxamide = 5-[(5-phospho-1-deoxy-D-ribulos-1-ylimino)methylamino]-1-(5-phospho-beta-D-ribosyl)imidazole-4-carboxamide [RHEA:15469]
Step 5 of 9: imidazole glycerol-phosphate synthase (EC 4.3.2.10). Genes: hisF (EV379_1362, A0A4Q8AM43)
  5-[(5-phospho-1-deoxy-D-ribulos-1-ylimino)methylamino]-1-(5-phospho-beta-D-ribosyl)imidazole-4-carboxamide + L-glutamine = D-erythro-1-(imidazol-4-yl)glycerol 3-phosphate + 5-amino-1-(5-phospho-beta-D-ribosyl)imidazole-4-carboxamide + L-glutamate + H(+) [RHEA:24793]
Step 5 of 9: imidazole glycerol-phosphate synthase (EC 4.3.2.10); glutaminase (EC 3.5.1.2). Genes: hisH (EV379_2048, A0A4Q8AM91)
  5-[(5-phospho-1-deoxy-D-ribulos-1-ylimino)methylamino]-1-(5-phospho-beta-D-ribosyl)imidazole-4-carboxamide + L-glutamine = D-erythro-1-(imidazol-4-yl)glycerol 3-phosphate + 5-amino-1-(5-phospho-beta-D-ribosyl)imidazole-4-carboxamide + L-glutamate + H(+) [RHEA:24793]
  L-glutamine + H2O = L-glutamate + NH4(+) [RHEA:15889]
Step 6 of 9: imidazoleglycerol-phosphate dehydratase (EC 4.2.1.19). Genes: hisB (EV379_2049, A0A4Q8ANJ5)
  D-erythro-1-(imidazol-4-yl)glycerol 3-phosphate = 3-(imidazol-4-yl)-2-oxopropyl phosphate + H2O [RHEA:11040]
Step 7 of 9: histidinol-phosphate transaminase (EC 2.6.1.9). Genes: hisC (EV379_2050, A0A4Q8AM99)
  L-histidinol phosphate + 2-oxoglutarate = 3-(imidazol-4-yl)-2-oxopropyl phosphate + L-glutamate [RHEA:23744]
Step 8 of 9: histidinol-phosphatase (EC 3.1.3.15). Genes: EV379_0896 (A0A4Q8AJH8)
  L-histidinol phosphate + H2O = L-histidinol + phosphate [RHEA:14465]
Step 9 of 9: histidinol dehydrogenase (EC 1.1.1.23). Genes: hisD (EV379_1805, A0A4Q8AMX0)
  L-histidinol + 2 NAD(+) + H2O = L-histidine + 2 NADH + 3 H(+) [RHEA:20641]

Pathway: L-histidine biosynthesis (amino-acid biosynthesis) in Microterricola gilva.
